Pentose phosphate pathway in Jiangella asiatica

Class: Carbohydrate degradation. Proteins placed by automatic annotation (unreviewed entries).

Sub-pathway: D-glyceraldehyde 3-phosphate and beta-D-fructose 6-phosphate from D-ribose 5-phosphate and D-xylulose 5-phosphate (non-oxidative stage)
Step 2 of 3: transaldolase (EC 2.2.1.2). Genes: tal (E1269_20040, A0A4R5D9Y5), tal (E1269_03330, A0A4R5DJC1)
  D-sedoheptulose 7-phosphate + D-glyceraldehyde 3-phosphate = D-erythrose 4-phosphate + beta-D-fructose 6-phosphate [RHEA:17053]

Sub-pathway: D-ribulose 5-phosphate from D-glucose 6-phosphate (oxidative stage)
Step 1 of 3: glucose-6-phosphate dehydrogenase (NADP(+)) (EC 1.1.1.49); glucose-6-phosphate dehydrogenase [NAD(P)(+)] (EC 1.1.1.363). Genes: zwf (E1269_20050, A0A4R5D4H7)
  D-glucose 6-phosphate + NADP(+) = 6-phospho-D-glucono-1,5-lactone + NADPH + H(+) [RHEA:15841]
Step 2 of 3: 6-phosphogluconolactonase (EC 3.1.1.31). Genes: pgl (E1269_20060, A0A4R5D284)
  6-phospho-D-glucono-1,5-lactone + H2O = 6-phospho-D-gluconate + H(+) [RHEA:12556]
Step 3 of 3: phosphogluconate dehydrogenase (NADP(+)-dependent, decarboxylating) (EC 1.1.1.44). Genes: gndA (E1269_14065, A0A4R5D7Q9)
  6-phospho-D-gluconate + NADP(+) = D-ribulose 5-phosphate + CO2 + NADPH [RHEA:10116]
